# Glyoxylate and dicarboxylate metabolism - Macrococcus equipercicus
KEGG pathway mequ00630
Organism: Macrococcus equipercicus (Prokaryotes > Bacteria > Bacilli > Macrococcus)
Derived from the reference map by orthology, which does not show that the pathway is active here.
Only part of this genome's gene assignments is listed here.
Class: Metabolism > Carbohydrate metabolism

## Reactions
  Acetyl-CoA => Acetoacetyl-CoA. 2 Acetyl-CoA <=> CoA + Acetoacetyl-CoA (R00238, EC 2.3.1.9). Catalysed by acetyl-CoA C-acetyltransferase: KFV11_00845, KFV11_10135.
  2-Phosphoglycolate => Glycolate. 2-Phosphoglycolate + H2O <=> Glycolate + Orthophosphate (R01334, EC 3.1.3.18). Catalysed by phosphoglycolate phosphatase: KFV11_09570.
  Hydrogen peroxide => Oxygen. 2 Hydrogen peroxide <=> Oxygen + 2 H2O (R00009, EC 1.11.1.6). Catalysed by catalase: KFV11_00780, KFV11_05485.
  Glycine => L-Serine. 5,10-Methylenetetrahydrofolate + Glycine + H2O <=> Tetrahydrofolate + L-Serine (R00945, EC 2.1.2.1). Catalysed by glycine hydroxymethyltransferase: KFV11_10035.
  Hydroxypyruvate => D-Glycerate. D-Glycerate + NAD+ <=> Hydroxypyruvate + NADH + H+ (R01388, EC 1.1.1.26). Catalysed by glyoxylate reductase: KFV11_03285.
  Glycine => Ammonia. Glycine + Tetrahydrofolate + NAD+ <=> 5,10-Methylenetetrahydrofolate + Ammonia + CO2 + NADH + H+ (R01221, EC 1.4.1.27). Catalysed by glycine cleavage system P protein (glycine dehydrogenase) subunit 1: gcvPA (KFV11_06530); glycine cleavage system P protein (glycine dehydrogenase) subunit 2: gcvPB (KFV11_06525); dihydrolipoyl dehydrogenase: lpdA (KFV11_04005), lpdA (KFV11_06410); glycine cleavage system T protein (aminomethyltransferase): gcvT (KFV11_06535); glycine cleavage system H protein: gcvH (KFV11_03150).
  Acetyl-CoA + Oxaloacetate <=> Citrate. Citrate + CoA <=> Acetyl-CoA + H2O + Oxaloacetate (R00351, EC 2.3.3.1). Catalysed by citrate synthase: KFV11_07675.
  Citrate <=> cis-Aconitate. Citrate <=> cis-Aconitate + H2O (R01325, EC 4.2.1.3). Catalysed by aconitate hydratase: acnA (KFV11_05610).
  cis-Aconitate <=> Isocitrate. Isocitrate <=> cis-Aconitate + H2O (R01900, EC 4.2.1.3). Catalysed by aconitate hydratase: acnA.
  Formate <=> CO2. Formate + NAD+ <=> H+ + CO2 + NADH (R00519, EC 1.17.1.9). Catalysed by formate dehydrogenase major subunit: fdhF (KFV11_03295).
  Glycolate <=> Glyoxylate. Glycolate + NAD+ <=> Glyoxylate + NADH + H+ (R00717, EC 1.1.1.26). Catalysed by glyoxylate reductase: KFV11_03285.
  L-Glutamate => L-Glutamine. ATP + L-Glutamate + Ammonia <=> ADP + Orthophosphate + L-Glutamine (R00253, EC 6.3.1.2). Catalysed by glutamine synthetase: glnA (KFV11_05115).
  Acetate => Acetyl-CoA. ATP + Acetate + CoA <=> AMP + Diphosphate + Acetyl-CoA (R00235, EC 6.2.1.1). Catalysed by acetyl-CoA synthetase: acsA (KFV11_07950).
  N-Formylderivatives => Formate. Formamide + H2O <=> Formate + Ammonia (R00524, EC 3.5.1.49). Catalysed by formamidase: KFV11_02090.
  N-Formylderivatives => Formate. L-Formylkynurenine + H2O <=> Formate + L-Kynurenine (R01959, EC 3.5.1.9). Catalysed by arylformamidase: kynB (KFV11_00650).

## Modules complete in this genome
  Glycine cleavage system (M00621)
